IMP biosynthesis via de novo pathway in Williopsis jadinii

Class: Purine metabolism. Proteins placed by automatic annotation (unreviewed entries).

Sub-pathway: 5-amino-1-(5-phospho-D-ribosyl)imidazole from N(2)-formyl-N(1)-(5-phospho-D-ribosyl)glycinamide
Step 1 of 2: phosphoribosylformylglycinamidine synthase (EC 6.3.5.3). Genes: CYBJADRAFT_193522 (A0A1E4S5L0)
  N(2)-formyl-N(1)-(5-phospho-beta-D-ribosyl)glycinamide + L-glutamine + ATP + H2O = 2-formamido-N(1)-(5-O-phospho-beta-D-ribosyl)acetamidine + L-glutamate + ADP + phosphate + H(+) [RHEA:17129]
Step 2 of 2: phosphoribosylformylglycinamidine cyclo-ligase (EC 6.3.3.1); phosphoribosylamine--glycine ligase (EC 6.3.4.13). Genes: CYBJADRAFT_162563 (A0A1E4S2K7)
  2-formamido-N(1)-(5-O-phospho-beta-D-ribosyl)acetamidine + ATP = 5-amino-1-(5-phospho-beta-D-ribosyl)imidazole + ADP + phosphate + H(+) [RHEA:23032]
  5-phospho-beta-D-ribosylamine + glycine + ATP = N(1)-(5-phospho-beta-D-ribosyl)glycinamide + ADP + phosphate + H(+) [RHEA:17453]

Sub-pathway: 5-amino-1-(5-phospho-D-ribosyl)imidazole-4-carboxylate from 5-amino-1-(5-phospho-D-ribosyl)imidazole (carboxylase route)
Step 1 of 1: phosphoribosylaminoimidazole carboxylase (EC 4.1.1.21). Genes: CYBJADRAFT_72697 (A0A0H5CEX9)
  5-amino-1-(5-phospho-D-ribosyl)imidazole-4-carboxylate + H(+) = 5-amino-1-(5-phospho-beta-D-ribosyl)imidazole + CO2 [RHEA:10792]

Sub-pathway: 5-amino-1-(5-phospho-D-ribosyl)imidazole-4-carboxamide from 5-amino-1-(5-phospho-D-ribosyl)imidazole-4-carboxylate
Step 2 of 2: adenylosuccinate lyase (EC 4.3.2.2). Genes: CYBJADRAFT_130086 (A0A0H5C2A6)
  (2S)-2-[5-amino-1-(5-phospho-beta-D-ribosyl)imidazole-4-carboxamido]succinate = 5-amino-1-(5-phospho-beta-D-ribosyl)imidazole-4-carboxamide + fumarate [RHEA:23920]
  N(6)-(1,2-dicarboxyethyl)-AMP = fumarate + AMP [RHEA:16853]

Sub-pathway: IMP from 5-formamido-1-(5-phospho-D-ribosyl)imidazole-4-carboxamide
Step 1 of 1: IMP cyclohydrolase (EC 3.5.4.10); phosphoribosylaminoimidazolecarboxamide formyltransferase (EC 2.1.2.3). Genes: CYBJADRAFT_133018 (A0A0H5C954)
  IMP + H2O = 5-formamido-1-(5-phospho-D-ribosyl)imidazole-4-carboxamide [RHEA:18445]
  (6R)-10-formyltetrahydrofolate + 5-amino-1-(5-phospho-beta-D-ribosyl)imidazole-4-carboxamide = 5-formamido-1-(5-phospho-D-ribosyl)imidazole-4-carboxamide + (6S)-5,6,7,8-tetrahydrofolate [RHEA:22192]

Sub-pathway: N(1)-(5-phospho-D-ribosyl)glycinamide from 5-phospho-alpha-D-ribose 1-diphosphate
Step 1 of 2: amidophosphoribosyltransferase (EC 2.4.2.14). Genes: CYBJADRAFT_133168 (A0A1E4RTU2)
  5-phospho-beta-D-ribosylamine + L-glutamate + diphosphate = 5-phospho-alpha-D-ribose 1-diphosphate + L-glutamine + H2O [RHEA:14905]

Not placed at a step:
Other members. Genes: CYBJADRAFT_167050 (A0A1E4S4K1)
